# Arthrobacter sp. D5-1

Carbohydrate-active enzymes of this genome, by CAZy family (locus or protein name [GenBank protein]).
Taxonomy ID: 1477518
Lineage: cellular organisms; Bacteria; Bacillati; Actinomycetota; Actinomycetes; Micrococcales; Micrococcaceae; Arthrobacter; unclassified Arthrobacter
Glycoside Hydrolases (GH) in 76 proteins; GlycosylTransferases (GT) in 48 proteins; Polysaccharide Lyases (PL) in 4 proteins; Carbohydrate Esterases (CE) in 5 proteins; Carbohydrate-Binding Modules (CBM) in 17 proteins

GH1
  AYX22_15745 [QSZ49713.1]
  AYX22_09785 [QSZ48666.1]
  AYX22_00755 [QSZ47088.1]
GH2
  AYX22_00575 [QSZ50811.1]
  AYX22_16150 [QSZ49784.1]
GH3
  AYX22_14580 [QSZ51067.1]
  AYX22_03735 [QSZ47616.1]
  AYX22_03265 [QSZ47530.1]
  AYX22_22185 [QSZ51252.1]
  AYX22_06235 [QSZ48041.1]
  AYX22_09715 [QSZ48654.1]
  AYX22_21560 [QSZ50726.1]
GH4
  AYX22_15420 [QSZ49656.1]
GH13
  AYX22_21515 [QSZ50717.1]
  AYX22_16035 [QSZ49763.1]
  AYX22_01815 [QSZ47276.1]
  AYX22_04960 [QSZ47818.1]
  AYX22_15455 [QSZ49663.1]
  AYX22_04905 [QSZ47813.1]
  AYX22_04900 [QSZ50892.1]
GH15
  AYX22_19800 [QSZ50426.1]
  AYX22_21075 [QSZ50638.1]
GH16+CBM13
  AYX22_04325 [QSZ50878.1]
GH20
  AYX22_05010 [QSZ47826.1]
GH25
  AYX22_14180 [QSZ49434.1]
GH26
  AYX22_02250 [QSZ50835.1]
  AYX22_04310 [QSZ47714.1]
GH29
  AYX22_03525 (fragment) [QSZ47576.1]
  AYX22_20195 [QSZ50489.1]
GH30+CBM13
  AYX22_19145 [QSZ50311.1]
GH31+CBM51
  AYX22_00055 [QSZ46972.1]
GH32
  AYX22_10345 [QSZ48764.1]
  AYX22_10350 [QSZ48765.1]
  AYX22_05125 [QSZ47845.1]
  AYX22_16575 [QSZ49861.1]
  AYX22_07465 [QSZ48256.1]
  AYX22_05120 [QSZ47844.1]
GH32+GH32+CBM38
  AYX22_03110 [QSZ47502.1]
GH33
  AYX22_19000 [QSZ50282.1]
  AYX22_03685 [QSZ47607.1]
GH35
  AYX22_19195 [QSZ50320.1]
  AYX22_15135 [QSZ49605.1]
GH36
  AYX22_17705 [QSZ50062.1]
GH38
  AYX22_05735 [QSZ47957.1]
GH42
  AYX22_17435 [QSZ50013.1]
  AYX22_06170 [QSZ48030.1]
  AYX22_21590 [QSZ50731.1]
GH51
  AYX22_03915 [QSZ47647.1]
  AYX22_01715 [QSZ47259.1]
GH65
  AYX22_09875 [QSZ48682.1]
  AYX22_02195 [QSZ47348.1]
GH68
  AYX22_07470 [QSZ48257.1]
GH76
  AYX22_04190 [QSZ47697.1]
GH78
  AYX22_17400 [QSZ50006.1]
  AYX22_09710 [QSZ48653.1]
  AYX22_09780 [QSZ50979.1]
GH84
  AYX22_00235 [QSZ46998.1]
GH101+CBM51+CBM51
  AYX22_07775 [QSZ48316.1]
GH154
  AYX22_19155 [QSZ50313.1]
  AYX22_20885 [QSZ50606.1]
GH171
  AYX22_21555 [QSZ50725.1]
GH176
  AYX22_03930 [QSZ47649.1]
  AYX22_02950 [QSZ47473.1]
GH184
  AYX22_14805 [QSZ49541.1]
  AYX22_22785 [QSZ51350.1]
  AYX22_23700 [QSZ51533.1]
GHnc
  AYX22_04470 [QSZ47740.1]
GT1
  AYX22_01255 [QSZ47169.1]
GT2
  AYX22_17050 [QSZ51108.1]
  AYX22_11370 [QSZ51011.1]
  AYX22_14205 [QSZ49438.1]
  AYX22_13555 [QSZ49320.1]
  AYX22_18845 [QSZ50257.1]
  AYX22_04235 [QSZ50874.1]
  AYX22_21490 [QSZ50713.1]
  AYX22_14230 [QSZ49443.1]
  AYX22_03630 [QSZ47596.1]
  AYX22_11200 [QSZ48917.1]
  AYX22_18155 [QSZ50137.1]
  AYX22_15625 [QSZ51087.1]
  AYX22_16985 [QSZ51105.1]
  AYX22_04320 [QSZ47716.1]
  AYX22_18390 [QSZ50175.1]
  AYX22_00245 [QSZ47000.1]
GT4
  AYX22_11230 [QSZ48921.1]
  AYX22_16970 [QSZ51104.1]
  AYX22_03925 [QSZ50868.1]
  AYX22_16980 [QSZ49934.1]
  AYX22_16815 [QSZ49906.1]
  AYX22_07940 [QSZ48344.1]
  AYX22_06475 [QSZ48087.1]
  AYX22_16810 [QSZ49905.1]
  AYX22_15430 [QSZ49658.1]
  AYX22_11800 [QSZ49021.1]
  AYX22_11125 [QSZ48903.1]
  AYX22_00970 [QSZ47128.1]
  AYX22_04430 (fragment) [QSZ50881.1]
GT9
  AYX22_00960 [QSZ47126.1]
  AYX22_00950 [QSZ47124.1]
GT20
  AYX22_05025 [QSZ47829.1]
GT26
  AYX22_13560 [QSZ49321.1]
GT28
  AYX22_08995 [QSZ48527.1]
GT35
  AYX22_04895 [QSZ47812.1]
GT39
  AYX22_07170 [QSZ48207.1]
GT51
  AYX22_17735 [QSZ51120.1]
  AYX22_18190 [QSZ50142.1]
GT87
  AYX22_16175 [QSZ49789.1]
  AYX22_16120 [QSZ49778.1]
GT119
  AYX22_08990 [QSZ48526.1]
  AYX22_00325 [QSZ47015.1]
GTnc
  AYX22_00965 [QSZ47127.1]
  AYX22_11240 [QSZ51006.1]
  AYX22_18280 [QSZ50155.1]
  AYX22_07105 [QSZ50933.1]
  AYX22_11215 [QSZ48919.1]
PL8
  AYX22_16340 [QSZ51094.1]
PL11
  AYX22_18330 [QSZ50163.1]
PL26
  AYX22_18300 [QSZ51137.1]
PL33
  AYX22_19165 [QSZ51149.1]
CE4
  AYX22_09835 [QSZ48674.1]
CE7
  AYX22_17355 [QSZ49998.1]
CE9
  AYX22_13475 [QSZ49305.1]
CE12
  AYX22_17365 [QSZ50000.1]
CE14
  AYX22_06980 [QSZ48175.1]
CBM48+GH13
  AYX22_04910 [QSZ47814.1]
  AYX22_15460 [QSZ49664.1]
  AYX22_04860 [QSZ47805.1]
  AYX22_15450 [QSZ49662.1]
CBM50
  AYX22_14300 [QSZ49457.1]
  AYX22_16080 [QSZ49770.1]
  AYX22_22620 [QSZ51318.1]
CBM50+CBM50+CBM50+GH23
  AYX22_08920 [QSZ48512.1]
CBM51+GH136
  AYX22_06360 [QSZ48064.1]
CBM61+GH53
  AYX22_21600 [QSZ51204.1]
CBM67+GH78
  AYX22_09675 [QSZ48646.1]
  AYX22_03975 [QSZ47658.1]